Myo-inositol degradation into D-glucuronate in Chrysemys picta bellii

Class: Polyol metabolism. Proteins placed by automatic annotation (unreviewed entries).

Sub-pathway: D-glucuronate from myo-inositol
Step 1 of 1: inositol oxygenase (EC 1.13.99.1). Genes: MIOX (A0A8C3HY96)
  myo-inositol + O2 = D-glucuronate + H2O + H(+) [RHEA:23696]
